Organism: Crassostrea virginica. Proteins placed by automatic annotation (unreviewed entries).

Member: 2-methoxy-6-polyprenyl-1,4-benzoquinol methylase (EC 2.1.1.201). Genes: LOC111133453 (A0A8B8EDI8)
  a 2-methoxy-6-(all-trans-polyprenyl)benzene-1,4-diol + S-adenosyl-L-methionine = a 5-methoxy-2-methyl-3-(all-trans-polyprenyl)benzene-1,4-diol + S-adenosyl-L-homocysteine + H(+) [RHEA:28286]
Member: 3-demethylubiquinol 3-O-methyltransferase (EC 2.1.1.64); polyprenyldihydroxybenzoate methyltransferase (EC 2.1.1.114). Genes: LOC111104443 (A0A8B8ATW4)
  a 3-demethylubiquinol + S-adenosyl-L-methionine = a ubiquinol + S-adenosyl-L-homocysteine + H(+) [RHEA:44380]
  a 3-demethylubiquinone + S-adenosyl-L-methionine = a ubiquinone + S-adenosyl-L-homocysteine [RHEA:81215]
  a 3,4-dihydroxy-5-(all-trans-polyprenyl)benzoate + S-adenosyl-L-methionine = a 4-hydroxy-3-methoxy-5-(all-trans-polyprenyl)benzoate + S-adenosyl-L-homocysteine + H(+) [RHEA:44452]
Member: 4-hydroxybenzoate polyprenyltransferase (EC 2.5.1.39). Genes: LOC111108525 (A0A8B8BAJ0), LOC111110659 (A0A8B8BI70)
  an all-trans-polyprenyl diphosphate + 4-hydroxybenzoate = a 4-hydroxy-3-(all-trans-polyprenyl)benzoate + diphosphate [RHEA:44504]
  all-trans-decaprenyl diphosphate + 4-hydroxybenzoate = 4-hydroxy-3-(all-trans-decaprenyl)benzoate + diphosphate [RHEA:44564]
  all-trans-nonaprenyl diphosphate + 4-hydroxybenzoate = 4-hydroxy-3-(all-trans-nonaprenyl)benzoate + diphosphate [RHEA:17709]
Member: 3-demethoxyubiquinol 3-hydroxylase (EC 1.14.99.60). Genes: LOC111121226 (A0A8B8CSB5)
  a 5-methoxy-2-methyl-3-(all-trans-polyprenyl)benzene-1,4-diol + AH2 + O2 = a 3-demethylubiquinol + A + H2O [RHEA:50908]
Member: 4-hydroxy-3-methoxy-5-polyprenylbenzoate decarboxylase (EC 4.1.1.130). Genes: LOC111124676 (A0A8B8D9A8)
  a 4-hydroxy-3-methoxy-5-(all-trans-polyprenyl)benzoate + H(+) = a 2-methoxy-6-(all-trans-polyprenyl)phenol + CO2 [RHEA:81179]
Member: 2-methoxy-6-polyprenylphenol 4-hydroxylase (EC 1.14.15.46); 4-hydroxy-3-polyprenylbenzoate 5-hydroxylase (EC 1.14.15.45). Genes: LOC111130282 (A0A8B8DZ28)
  a 2-methoxy-6-(all-trans-polyprenyl)phenol + 2 reduced [2Fe-2S]-[ferredoxin] + O2 + 2 H(+) = a 2-methoxy-6-(all-trans-polyprenyl)benzene-1,4-diol + 2 oxidized [2Fe-2S]-[ferredoxin] + H2O [RHEA:81183]
  a 4-hydroxy-3-(all-trans-polyprenyl)benzoate + 2 reduced [2Fe-2S]-[ferredoxin] + O2 + 2 H(+) = a 3,4-dihydroxy-5-(all-trans-polyprenyl)benzoate + 2 oxidized [2Fe-2S]-[ferredoxin] + H2O [RHEA:81195]
Other members. Genes: LOC111103234 (A0A8B8ALF5), LOC111103518 (A0A8B8APJ7)

Pathway: ubiquinone biosynthesis (cofactor biosynthesis) in Crassostrea virginica.
